A KEGG organism pathway
Organism: Arvicola amphibius (Eurasian water vole) (Eukaryotes > Animals > Mammals > Rodents)
Genes are placed on KEGG's reference pathway by orthology. The organism may not use every step.

## Interactions and regulation (reference wiring, genes placed by orthology)
  Key: -> activation, -| inhibition, => induced expression, =| repressed expression, --- binding, -+- dissociation, ..> indirect effect, -/- lost interaction, ... state change.
  Slc8a1/Slc8a3/Slc8a2 is linked to Sodium cation and Calcium cation (relation type not given)
  Calcium cation is linked to Plcd1/Plcd3/Plcd4 and Mcu (relation type not given)
  Plcd1/Plcd3/Plcd4 is linked to Itpr1/Itpr2/Itpr3 via D-myo-Inositol 1,4,5-trisphosphate
  Plcd1/Plcd3/Plcd4 is linked to Prkca/Prkcb/Prkcg via Diacylglycerol
  Itpr1/Itpr2/Itpr3 is linked to Calcium cation (relation type not given)
  Prkca/Prkcb/Prkcg is linked to Calcium cation (relation type not given)
  Chrm1 group (Chrm1, Chrm3, Chrm5, Adrb1, Adrb2, Adrb3, Drd1, Hrh2, Htr4, Htr5a, Htr6, Htr7, Adora2a, Adora2b, Drd5, 119799552 [HTR5]) -> Gnas/Gnal/119814944 [GNAS]
  Gnas/Gnal/119814944 [GNAS] -> Adcy1 group (Adcy1, Adcy2, Adcy3, Adcy4, Adcy7, Adcy8, Adcy9)
  Adcy1 group is linked to Prkacb/Prkaca via 3',5'-Cyclic AMP
  Prkacb/Prkaca -| Pln (phosphorylation)
  Pln -| Atp2a3/Atp2a2/Atp2a1
  Atp2a3/Atp2a2/Atp2a1 is linked to Calcium cation (relation type not given)
  Atp2b1 group (Atp2b1, Atp2b3, Atp2b2, Atp2b4) is linked to Calcium cation (relation type not given)
  Stim1/Stim2 -> Orai1/Orai2/Orai3
  Orai1/Orai2/Orai3 is linked to Calcium cation (relation type not given)
  Sln/Mrln/Arln -| Atp2a3/Atp2a2/Atp2a1
  The complex of Vdac1/Vdac2/Vdac3 + Ppif + Slc25a5 group (Slc25a5, Slc25a4, Slc25a31, 119800309 [SLC25A4S], 119804458 [SLC25A4S], 119807859 [SLC25A4S], 119812681 [SLC25A4S], 119815168 [SLC25A4S], 119817121 [SLC25A4S], 119819282 [SLC25A4S]) is linked to Calcium cation (relation type not given)
  Tnnc1/Tnnc2 is linked to Calcium cation (relation type not given)
  Cacna1c group (Cacna1c, Cacna1d, Cacna1f, Cacna1s) is linked to Calcium cation (relation type not given)
  Cacna1c group -> Ryr1/Ryr2/Ryr3
  Ryr1/Ryr2/Ryr3 is linked to Calcium cation (relation type not given)
  Cacna1a/Cacna1b/Cacna1e is linked to Calcium cation (relation type not given)
  Cacna1g/Cacna1h/Cacna1i is linked to Calcium cation (relation type not given)
  Chrna7 group (Chrna7, Grin1, Grin2a, Grin2b, Grin2c, Grin2d, Grin3a, Grin3b, P2rx1, P2rx2, P2rx3, P2rx4, P2rx5, P2rx6, P2rx7) is linked to Calcium cation (relation type not given)
  Hrc --- Trdn
  Hrc --- Atp2a3/Atp2a2/Atp2a1
  Phkg2 group (Phkg2, Phkg1, Phkb, Phka2, Phka1) --- Calm2 group (Calm2, Calml4, Calml3, Calm1, Calm3, 119809106 [CALM], 119815477 [CALM], 119817552 [CALM])
  Calm2 group -> Mylk3 group (Mylk3, Mylk2, Mylk4, Mylk); Pde1c/Pde1a/Pde1b; Adcy1/Adcy3/Adcy8
  Calm2 group is linked to Calcium cation (relation type not given)
  Calm2 group --- Nos1/Nos2/Nos3
  Ppp3cb group (Ppp3cb, Ppp3cc, Ppp3ca, Ppp3r1, Ppp3r2) --- Calm2 group
  Ppp3cb group -> Nfatc1 group (Nfatc1, Nfatc2, Nfatc3, Nfatc4); Tfeb (dephosphorylation)
  Camk1 group (Camk1, Camk1d, Camk1g, Camk2g, Camk2d, Camk2b, Camk2a, Camk4) --- Calm2 group
  Egf group (Egf, Tgfa, Pdgfa, Pdgfb, Pdgfd, Pdgfc, Fgf1, Fgf2, Fgf17, Fgf9, Fgf22, Fgf16, Fgf5, Fgf4, Fgf6, Fgf10, Fgf3, Fgf20, Fgf7, Fgf8, Fgf19, Fgf21, Fgf23, Vegfb, Vegfd, Vegfc, Ngf, Hgf, Mst1, Gdnf, 119822340 [VEGFA], 119822341 [VEGFA]) -> Egfr group (Egfr, Erbb2, Erbb3, Erbb4, Pdgfra, Pdgfrb, Fgfr1, Fgfr2, Fgfr3, Fgfr4, Flt1, Flt4, Kdr, Ntrk1, Ntrk2, Ntrk3, Met, Mst1r, Ret, 119805744 [FGFR3], 119805838 [FGFR3], 119805841 [FGFR3], 119805848 [FGFR3], 119805908 [FGFR3], 119811014 [FGFR3], 119811259 [FGFR3])
  Egfr group -> Plcg1/Plcg2
  Plcg1/Plcg2 is linked to Itpr1/Itpr2/Itpr3 via D-myo-Inositol 1,4,5-trisphosphate
  Plcg1/Plcg2 is linked to Prkca/Prkcb/Prkcg via Diacylglycerol
  F2r group (F2r, Bdkrb1, Bdkrb2, Chrm1, Chrm2, Chrm3, Adra1a, Adra1b, Adra1d, Hrh1, Htr2a, Htr2c, Htr2b, Agtr1, Grpr, Cckar, Cckbr, Cxcr4, Ednra, Ednrb, Ntsr1, Tacr1, Tacr2, Tacr3, Avpr1a, Avpr1b, Oxtr, Lhcgr, Ptger1, Ptger3, Ptgfr, Tbxa2r, Ptafr, Trhr, Ltb4r2, Cysltr1, Cysltr2, Grm1, Grm5, 119817416 [AGTR1], 119801616 [TRHR]) -> Gna11 group (Gna11, Gna15, 119812597 [GNAQ], 119815260 [GNA14])
  Gna11 group -> Plcb2 group (Plcb2, Plcb1, Plcb4, Plcb3)
  Plcb2 group is linked to Itpr1/Itpr2/Itpr3 via D-myo-Inositol 1,4,5-trisphosphate
  Plcb2 group is linked to Prkca/Prkcb/Prkcg via Diacylglycerol
  Plce1 is linked to Itpr1/Itpr2/Itpr3 via D-myo-Inositol 1,4,5-trisphosphate
  Plce1 is linked to Prkca/Prkcb/Prkcg via Diacylglycerol
  Plce1 is linked to 3',5'-Cyclic AMP (relation type not given)
  Plcz1 is linked to Itpr1/Itpr2/Itpr3 via D-myo-Inositol 1,4,5-trisphosphate
  Plcz1 is linked to Prkca/Prkcb/Prkcg via Diacylglycerol
  Casq1/Casq2 --- the complex of Trdn + Asph + Ryr1/Ryr2/Ryr3
  Ptk2b is linked to Calcium cation (relation type not given)
  Cd38 is linked to Ryr1/Ryr2/Ryr3 via Cyclic ADP-ribose
  Cd38 is linked to ATP and NADH (relation type not given)
  Cd38 is linked to Tpcn1/Tpcn2 via Nicotinic acid adenine dinucleotide phosphate
  Tpcn1/Tpcn2 is linked to Calcium cation (relation type not given)
  Sphk2/Sphk1 is linked to Sphingosine 1-phosphate (relation type not given)
  1-Phosphatidyl-1D-myo-inositol 3,5-bisphosphate is linked to Tpcn1/Tpcn2 and Mcoln1/Mcoln2/Mcoln3 (relation type not given)
  Mcoln1/Mcoln2/Mcoln3 is linked to Calcium cation (relation type not given)
  Itpka/Itpkc/Itpkb is linked to Calcium cation (relation type not given)

## Genes
  119799552: 5-hydroxytryptamine receptor 5 [K04161]
  Ptk2b (119799720): protein-tyrosine kinase 2-beta isoform X1 [K05871; EC 2.7.10.2]
  Cysltr2 (119799799): cysteinyl leukotriene receptor 2 [K04323]
  Chrm1 (119799823): muscarinic acetylcholine receptor M1 [K04129]
  Ppp3cb (119800012): serine/threonine-protein phosphatase 2B catalytic subunit beta isoform isoform X1 [K04348; EC 3.1.3.16]
  Ednrb (119800039): endothelin receptor type B [K04198]
  Ppp3cc (119800123): serine/threonine-protein phosphatase 2B catalytic subunit gamma isoform isoform X1 [K04348; EC 3.1.3.16]
  Ltb4r2 (119800134): leukotriene B4 receptor 2 [K04297]
  Vdac2 (119800149): voltage-dependent anion-selective channel protein 2 [K15040]
  Tpcn2 (119800160): two pore calcium channel protein 2 isoform X1 [K14077]
  Adra1a (119800256): LOW QUALITY PROTEIN: alpha-1A adrenergic receptor [K04135]
  119800309: solute carrier family 25 (mitochondrial adenine nucleotide translocator), member 4/5/6/31 [K05863]
  Adcy1 (119800365): adenylate cyclase type 1 [K08041; EC 4.6.1.1]
  Fgf17 (119800369): fibroblast growth factor 17 isoform X1 [K04358]
  Adcy4 (119800380): adenylate cyclase type 4 [K08044; EC 4.6.1.1]
  Fgf9 (119800397): fibroblast growth factor 9 [K04358]
  Nfatc4 (119800411): nuclear factor of activated T-cells, cytoplasmic 4 isoform X1 [K17334]
  Camk2g (119800462): calcium/calmodulin-dependent protein kinase type II subunit gamma isoform X1 [K04515; EC 2.7.11.17]
  Htr2a (119800490): 5-hydroxytryptamine receptor 2A [K04157]
  Ptgfr (119800588): prostaglandin F2-alpha receptor [K04262]
  Casq2 (119800655): calsequestrin-2 [K23445]
  Camk2d (119800784): calcium/calmodulin-dependent protein kinase type II subunit delta isoform X1 [K04515; EC 2.7.11.17]
  Ntrk1 (119800869): high affinity nerve growth factor receptor isoform X1 [K03176; EC 2.7.10.1]
  Ppp3ca (119800939): serine/threonine-protein phosphatase 2B catalytic subunit alpha isoform [K04348; EC 3.1.3.16]
  Prkacb (119800975): LOW QUALITY PROTEIN: cAMP-dependent protein kinase catalytic subunit beta [K04345; EC 2.7.11.11]
  Egf (119800992): pro-epidermal growth factor [K04357]
  Mcoln2 (119801097): mucolipin-2 [K04993]
  Mcoln3 (119801114): mucolipin-3 isoform X1 [K04994]
  Arln (119801139): uncharacterized protein C4orf3 homolog [K26467]
  Ngf (119801207): beta-nerve growth factor [K02582]
  Tacr3 (119801367): neuromedin-K receptor [K04224]
  Ptger3 (119801494): prostaglandin E2 receptor EP3 subtype [K04260]
  119801616: thyrotropin-releasing hormone receptor [K04282]
  Nfatc3 (119801672): nuclear factor of activated T-cells, cytoplasmic 3 isoform X1 [K17333]
  Adcy7 (119801694): adenylate cyclase type 7 isoform X1 [K08047; EC 4.6.1.1]
  Vegfb (119801722): vascular endothelial growth factor B isoform X1 [K16858]
  Phkb (119801764): phosphorylase b kinase regulatory subunit beta isoform X1 [K07190]
  Cacna1a (119801772): LOW QUALITY PROTEIN: voltage-dependent P/Q-type calcium channel subunit alpha-1A [K04344]
  Ptger1 (119801837): prostaglandin E2 receptor EP1 subtype [K04258]
  Ednra (119801904): endothelin-1 receptor [K04197]
  Plcg2 (119801950): 1-phosphatidylinositol 4,5-bisphosphate phosphodiesterase gamma-2 [K05859; EC 3.1.4.11]
  Cckar (119801999): cholecystokinin receptor type A [K04194]
  Prkaca (119802004): cAMP-dependent protein kinase catalytic subunit alpha [K04345; EC 2.7.11.11]
  Mylk3 (119802026): myosin light chain kinase 3 [K00907; EC 2.7.11.18]
  Grin2d (119802465): glutamate receptor ionotropic, NMDA 2D [K05212]
  Sphk2 (119802538): sphingosine kinase 2 isoform X1 [K04718; EC 2.7.1.91]
  Ntrk3 (119802626): LOW QUALITY PROTEIN: NT-3 growth factor receptor [K05101; EC 2.7.10.1]
  Grm5 (119802846): LOW QUALITY PROTEIN: metabotropic glutamate receptor 5 [K04604]
  Chrna7 (119802858): neuronal acetylcholine receptor subunit alpha-7 [K04809]
  Fgf21 (119802871): fibroblast growth factor 21 [K22429]
  Fgf22 (119802892): fibroblast growth factor 22 isoform X1 [K04358]
  Hrc (119803070): sarcoplasmic reticulum histidine-rich calcium-binding protein isoform X1 [K23450]
  Atp2b1 (119803270): plasma membrane calcium-transporting ATPase 1 isoform X1 [K05850; EC 7.2.2.10]
  Avpr1a (119803492): vasopressin V1a receptor [K04226]
  Erbb3 (119803504): receptor tyrosine-protein kinase erbB-3 [K05084; EC 2.7.10.1]
  Hgf (119803884): hepatocyte growth factor isoform X1 [K05460]
  Gna15 (119803981): guanine nucleotide-binding protein subunit alpha-15 isoform X1 [K04637]
  Adrb1 (119804182): beta-1 adrenergic receptor [K04141]
  119804458: solute carrier family 25 (mitochondrial adenine nucleotide translocator), member 4/5/6/31 [K05863]
  Phka2 (119804574): phosphorylase b kinase regulatory subunit alpha, liver isoform isoform X1 [K07190]
  Cacna1f (119804579): voltage-dependent L-type calcium channel subunit alpha-1F [K04853]
  Slc25a5 (119804649): ADP/ATP translocase 2 [K05863]
  Phka1 (119804692): phosphorylase b kinase regulatory subunit alpha, skeletal muscle isoform isoform X1 [K07190]
  Cd38 (119804718): ADP-ribosyl cyclase/cyclic ADP-ribose hydrolase 1 [K01242; EC 3.2.2.6, 2.4.99.20]
  Atp2b3 (119804770): plasma membrane calcium-transporting ATPase 3 isoform X1 [K05850; EC 7.2.2.10]
  Cysltr1 (119804825): cysteinyl leukotriene receptor 1 [K04322]
  Htr2c (119805370): 5-hydroxytryptamine receptor 2C [K04157]
  Vegfd (119805399): LOW QUALITY PROTEIN: vascular endothelial growth factor D [K05449]
  Fgf16 (119805412): fibroblast growth factor 16 [K04358]
  Grpr (119805460): gastrin-releasing peptide receptor [K04169]
  119805744: fibroblast growth factor receptor 3 [K05094; EC 2.7.10.1]
  119805838: fibroblast growth factor receptor 3 [K05094; EC 2.7.10.1]
  119805841: fibroblast growth factor receptor 3 [K05094; EC 2.7.10.1]
  119805848: fibroblast growth factor receptor 3 [K05094; EC 2.7.10.1]
  119805908: fibroblast growth factor receptor 3 [K05094; EC 2.7.10.1]
  Fgf5 (119805928): fibroblast growth factor 5 [K04358]
  Fgf4 (119805944): fibroblast growth factor 4 [K04358]
  Itpr2 (119806213): LOW QUALITY PROTEIN: inositol 1,4,5-trisphosphate receptor type 2 [K04959]
  Itpr1 (119806390): inositol 1,4,5-trisphosphate receptor type 1 isoform X1 [K04958]
  Plcz1 (119806503): 1-phosphatidylinositol 4,5-bisphosphate phosphodiesterase zeta-1 [K05861; EC 3.1.4.11]
  Grin2b (119806515): glutamate receptor ionotropic, NMDA 2B [K05210]
  Met (119806540): hepatocyte growth factor receptor [K05099; EC 2.7.10.1]
  Fgf19 (119806542): fibroblast growth factor 19 [K22603]
  Atp2b2 (119806733): plasma membrane calcium-transporting ATPase 2 isoform X1 [K05850; EC 7.2.2.10]
  Cacna1c (119806908): voltage-dependent L-type calcium channel subunit alpha-1C isoform X1 [K04850]
  Camk1 (119806937): calcium/calmodulin-dependent protein kinase type 1 isoform X1 [K08794; EC 2.7.11.17]
  Phkg2 (119807018): phosphorylase b kinase gamma catalytic chain, liver/testis isoform isoform X1 [K00871; EC 2.7.11.19]
  Nos3 (119807052): LOW QUALITY PROTEIN: nitric oxide synthase, endothelial [K13242; EC 1.14.13.39]
  Pde1c (119807068): calcium/calmodulin-dependent 3',5'-cyclic nucleotide phosphodiesterase 1C isoform X1 [K13755; EC 3.1.4.17]
  Fgf23 (119807114): fibroblast growth factor 23 [K22428]
  Pdgfra (119807129): platelet-derived growth factor receptor alpha [K04363; EC 2.7.10.1]
  Ret (119807136): proto-oncogene tyrosine-protein kinase receptor Ret [K05126; EC 2.7.10.1]
  Tgfa (119807169): protransforming growth factor alpha [K08774]
  Adcy3 (119807554): adenylate cyclase type 3 isoform X1 [K08043; EC 4.6.1.1]
  119807859: solute carrier family 25 (mitochondrial adenine nucleotide translocator), member 4/5/6/31 [K05863]
  Hrh1 (119808005): histamine H1 receptor [K04149]
  Chrm2 (119808071): muscarinic acetylcholine receptor M2 [K04130]
  Slc8a1 (119808074): sodium/calcium exchanger 1 isoform X1 [K05849]
  Lhcgr (119808150): lutropin-choriogonadotropic hormone receptor [K04248]
  Tacr1 (119808176): substance-P receptor [K04222]
  Calm2 (119808332): calmodulin-2 [K02183]
  Oxtr (119808366): oxytocin receptor [K04229]
  Htr5a (119808396): 5-hydroxytryptamine receptor 5A [K04161]
  Fgf6 (119808412): fibroblast growth factor 6 [K04358]
  Fgf10 (119808698): fibroblast growth factor 10 [K04358]
  Calml4 (119808754): calmodulin-like protein 4 [K02183]
  Camk2b (119808786): calcium/calmodulin-dependent protein kinase type II subunit beta isoform X1 [K04515; EC 2.7.11.17]
  Sln (119808849): sarcolipin [K22642]
  119809106: calmodulin-1 [K02183]
  Plce1 (119809417): 1-phosphatidylinositol 4,5-bisphosphate phosphodiesterase epsilon-1 [K05860; EC 3.1.4.11]
  Plcd1 (119809518): 1-phosphatidylinositol 4,5-bisphosphate phosphodiesterase delta-1 isoform X1 [K05857; EC 3.1.4.11]
  F2r (119809677): proteinase-activated receptor 1 [K03914]
  Mst1 (119809747): hepatocyte growth factor-like protein isoform X1 [K23441]
  Adcy2 (119809754): adenylate cyclase type 2 [K08042; EC 4.6.1.1]
  Pdgfd (119810057): platelet-derived growth factor D isoform X1 [K05450]
  Mst1r (119810058): macrophage-stimulating protein receptor isoform X1 [K05100; EC 2.7.10.1]
  Gdnf (119810480): glial cell line-derived neurotrophic factor isoform X1 [K05452]
  119811014: fibroblast growth factor receptor 3 [K05094; EC 2.7.10.1]
  Adra1b (119811133): alpha-1B adrenergic receptor isoform X1 [K04136]
  Cacna1g (119811216): voltage-dependent T-type calcium channel subunit alpha-1G isoform X1 [K04854]
  119811259: fibroblast growth factor receptor 3 [K05094; EC 2.7.10.1]
  Nos2 (119811441): nitric oxide synthase, inducible [K13241; EC 1.14.13.39]
  Erbb2 (119811725): receptor tyrosine-protein kinase erbB-2 [K05083; EC 2.7.10.1]
  Adcy9 (119811771): adenylate cyclase type 9 isoform X1 [K08049; EC 4.6.1.1]
  Cacna1h (119811778): voltage-dependent T-type calcium channel subunit alpha-1H isoform X1 [K04855]
  Fgfr1 (119811944): fibroblast growth factor receptor 1 isoform X1 [K04362; EC 2.7.10.1]
  Fgfr3 (119812129): fibroblast growth factor receptor 3 isoform X1 [K05094; EC 2.7.10.1]
  Prkca (119812144): protein kinase C alpha type [K02677; EC 2.7.11.13]
  Slc25a4 (119812148): ADP/ATP translocase 1 [K05863]
  Vegfc (119812191): vascular endothelial growth factor C [K05449]
  Fgf3 (119812198): fibroblast growth factor 3 [K04358]
  Egfr (119812357): epidermal growth factor receptor isoform X1 [K04361; EC 2.7.10.1]
  Grin2c (119812477): glutamate receptor ionotropic, NMDA 2C [K05211]
  Plcd3 (119812535): 1-phosphatidylinositol 4,5-bisphosphate phosphodiesterase delta-3 isoform X1 [K05857; EC 3.1.4.11]
  119812597: guanine nucleotide-binding protein G(q) subunit alpha [K04634]
  119812681: solute carrier family 25 (mitochondrial adenine nucleotide translocator), member 4/5/6/31 [K05863]
  Vdac1 (119812709): LOW QUALITY PROTEIN: voltage-dependent anion-selective channel protein 1 [K05862]
  P2rx1 (119812803): P2X purinoceptor 1 [K05215]
  Adora2b (119812821): adenosine receptor A2b [K04267]
  Vdac3 (119812859): voltage-dependent anion-selective channel protein 3 [K15041]
  Grin2a (119812911): glutamate receptor ionotropic, NMDA 2A isoform X1 [K05209]
  Drd5 (119812920): D(1B) dopamine receptor [K05840]
  Sphk1 (119812963): sphingosine kinase 1 [K04718; EC 2.7.1.91]
  Flt4 (119813056): vascular endothelial growth factor receptor 3 [K05097; EC 2.7.10.1]
  Atp2a3 (119813074): sarcoplasmic/endoplasmic reticulum calcium ATPase 3 isoform X1 [K05853; EC 7.2.2.10]
  P2rx5 (119813112): LOW QUALITY PROTEIN: P2X purinoceptor 5 [K05219]
  Fgf20 (119813362): fibroblast growth factor 20 [K04358]
  Adrb3 (119813409): beta-3 adrenergic receptor [K04143]
  Kdr (119813736): vascular endothelial growth factor receptor 2 [K05098; EC 2.7.10.1]
  Ntsr1 (119814023): neurotensin receptor type 1 [K04211]
  Fgf1 (119814061): fibroblast growth factor 1 isoform X1 [K18496]
  Gnas (119814107): guanine nucleotide-binding protein G(s) subunit alpha isoforms XLas isoform X1 [K04632]
  Stim1 (119814158): stromal interaction molecule 1 isoform X1 [K16059]
  Plcg1 (119814207): 1-phosphatidylinositol 4,5-bisphosphate phosphodiesterase gamma-1 isoform X1 [K01116; EC 3.1.4.11]
  Camk2a (119814221): calcium/calmodulin-dependent protein kinase type II subunit alpha isoform X1 [K04515; EC 2.7.11.17]
  Plcb2 (119814344): 1-phosphatidylinositol 4,5-bisphosphate phosphodiesterase beta-2 isoform X1 [K05858; EC 3.1.4.11]
  Fgf7 (119814352): fibroblast growth factor 7 [K04358]
  Tnnc2 (119814362): troponin C, skeletal muscle [K12042]
  Plcb1 (119814366): 1-phosphatidylinositol 4,5-bisphosphate phosphodiesterase beta-1 isoform X1 [K05858; EC 3.1.4.11]
  Gnal (119814407): guanine nucleotide-binding protein G(olf) subunit alpha isoform X1 [K04633]
  Camk4 (119814676): calcium/calmodulin-dependent protein kinase type IV [K05869; EC 2.7.11.17]
  Nfatc1 (119814795): nuclear factor of activated T-cells, cytoplasmic 1 isoform X1 [K04446]
  Adra1d (119814901): alpha-1D adrenergic receptor [K04137]
  Adrb2 (119814920): beta-2 adrenergic receptor [K04142]
  Plcb4 (119814933): 1-phosphatidylinositol 4,5-bisphosphate phosphodiesterase beta-4 [K05858; EC 3.1.4.11]
  119814944: guanine nucleotide-binding protein G(s) subunit alpha [K04632]
  Mylk2 (119815079): myosin light chain kinase 2, skeletal/cardiac muscle isoform X1 [K00907; EC 2.7.11.18]
  119815168: solute carrier family 25 (mitochondrial adenine nucleotide translocator), member 4/5/6/31 [K05863]
  Ryr3 (119815223): ryanodine receptor 3 [K04963]
  119815260: guanine nucleotide-binding protein subunit alpha-14 [K04636]
  Htr4 (119815369): 5-hydroxytryptamine receptor 4 [K04160]
  Itpka (119815397): inositol-trisphosphate 3-kinase A [K00911; EC 2.7.1.127]
  Pdgfrb (119815474): platelet-derived growth factor receptor beta isoform X1 [K05089; EC 2.7.10.1]
  119815477: calmodulin-1 [K02183]
  Nfatc2 (119815528): nuclear factor of activated T-cells, cytoplasmic 2 isoform X1 [K17332]
  Chrm5 (119815576): LOW QUALITY PROTEIN: muscarinic acetylcholine receptor M5 [K04133]
  Orai3 (119815733): protein orai-3 [K16058]
  Chrm3 (119816034): muscarinic acetylcholine receptor M3 isoform X1 [K04131]
  Htr6 (119816086): 5-hydroxytryptamine receptor 6 [K04162]
  Fgfr4 (119816377): fibroblast growth factor receptor 4 [K05095; EC 2.7.10.1]
  Ptafr (119816638): platelet-activating factor receptor [K04279]
  Ntrk2 (119816678): BDNF/NT-3 growth factors receptor isoform X1 [K04360; EC 2.7.10.1]
  Ryr2 (119817089): ryanodine receptor 2 [K04962]
  Mylk4 (119817116): myosin light chain kinase family member 4 [K00907; EC 2.7.11.18]
  119817121: solute carrier family 25 (mitochondrial adenine nucleotide translocator), member 4/5/6/31 [K05863]
  119817416: angiotensin II receptor type 1 [K04166]
  Calml3 (119817551): calmodulin-like protein 3 [K02183]
  119817552: calmodulin-4-like [K02183]
  Hrh2 (119817835): histamine H2 receptor isoform X1 [K04150]
  Camk1d (119817870): calcium/calmodulin-dependent protein kinase type 1D isoform X1 [K08794; EC 2.7.11.17]
  Drd1 (119818024): D(1A) dopamine receptor [K04144]
  Calm1 (119818370): calmodulin-1 [K02183]
  Bdkrb1 (119818371): B1 bradykinin receptor [K03915]
  Cacna1b (119818472): voltage-dependent N-type calcium channel subunit alpha-1B isoform X1 [K04849]
  Pde1a (119818682): LOW QUALITY PROTEIN: calcium/calmodulin-dependent 3',5'-cyclic nucleotide phosphodiesterase 1A [K13755; EC 3.1.4.17]
  Grin1 (119818834): glutamate receptor ionotropic, NMDA 1 isoform X1 [K05208]
  Slc8a3 (119818947): sodium/calcium exchanger 3 isoform X1 [K05849]
  P2rx3 (119819251): P2X purinoceptor 3 [K05217]
  119819282: solute carrier family 25 (mitochondrial adenine nucleotide translocator), member 4/5/6/31 [K05863]
  Bdkrb2 (119819935): B2 bradykinin receptor [K03916]
  Itpkc (119820337): inositol-trisphosphate 3-kinase C [K00911; EC 2.7.1.127]
  Pln (119820485): cardiac phospholamban [K05852]
  Htr2b (119820513): LOW QUALITY PROTEIN: 5-hydroxytryptamine receptor 2B [K04157]
  Ryr1 (119820756): ryanodine receptor 1 isoform X1 [K04961]
  Prkcg (119820784): protein kinase C gamma type [K19663; EC 2.7.11.13]
  Slc8a2 (119820931): sodium/calcium exchanger 2 isoform X1 [K05849]
  Calm3 (119821021): calmodulin-3 [K02183]
  Grm1 (119821203): metabotropic glutamate receptor 1 [K04603]
  Plcd4 (119821454): 1-phosphatidylinositol 4,5-bisphosphate phosphodiesterase delta-4 isoform X1 [K05857; EC 3.1.4.11]
  Trdn (119821694): triadin [K23449]
  Erbb4 (119821978): receptor tyrosine-protein kinase erbB-4 [K05085; EC 2.7.10.1]
  Mrln (119822269): myoregulin [K22643]
  119822340: vascular endothelial growth factor A [K05448]
  119822341: vascular endothelial growth factor A [K05448]
  Cacna1i (119822616): voltage-dependent T-type calcium channel subunit alpha-1I [K04856]
  Prkcb (119822917): protein kinase C beta type isoform X1 [K19662; EC 2.7.11.13]
  Ppp3r1 (119823004): calcineurin subunit B type 1 [K06268]
  Itpr3 (119823109): inositol 1,4,5-trisphosphate receptor type 3 [K04960]
  Adcy8 (119823121): adenylate cyclase type 8 isoform X1 [K08048; EC 4.6.1.1]
  Adora2a (119823149): adenosine receptor A2a [K04266]
  Pdgfb (119823283): platelet-derived growth factor subunit B [K17386]
  Tacr2 (119823430): substance-K receptor [K04223]
  Pde1b (119823496): calcium/calmodulin-dependent 3',5'-cyclic nucleotide phosphodiesterase 1B isoform X1 [K13755; EC 3.1.4.17]
  Tbxa2r (119823837): thromboxane A2 receptor [K04264]
  Mcu (119823855): calcium uniporter protein, mitochondrial [K20858]
  Tfeb (119823868): transcription factor EB isoform X1 [K15590]
  Trhr (119824054): thyrotropin-releasing hormone receptor [K04282]
  Cckbr (119824372): gastrin/cholecystokinin type B receptor isoform X1 [K04195]
  Nos1 (119824418): LOW QUALITY PROTEIN: nitric oxide synthase, brain [K13240; EC 1.14.13.39]
  Atp2a2 (119824551): sarcoplasmic/endoplasmic reticulum calcium ATPase 2 [K05853; EC 7.2.2.10]
  Mylk (119824616): myosin light chain kinase, smooth muscle isoform X1 [K00907; EC 2.7.11.18]
  Plcb3 (119824882): 1-phosphatidylinositol 4,5-bisphosphate phosphodiesterase beta-3 [K05858; EC 3.1.4.11]
  P2rx4 (119824911): P2X purinoceptor 4 isoform X1 [K05218]
  Orai1 (119824929): calcium release-activated calcium channel protein 1 [K16056]
  P2rx7 (119824968): P2X purinoceptor 7 [K05220]
  Flt1 (119824995): vascular endothelial growth factor receptor 1 [K05096; EC 2.7.10.1]
  Orai2 (119825081): protein orai-2 [K16057]
  P2rx6 (119825108): P2X purinoceptor 6 isoform X1 [K05221]
  Phkg1 (119825273): phosphorylase b kinase gamma catalytic chain, skeletal muscle/heart isoform [K00871; EC 2.7.11.19]
  P2rx2 (119825287): P2X purinoceptor 2 isoform X1 [K05216]
  Fgf8 (119825456): fibroblast growth factor 8 isoform X1 [K04358]
  Mcoln1 (119825460): mucolipin-1 isoform X1 [K04992]
  Tpcn1 (119825517): LOW QUALITY PROTEIN: two pore calcium channel protein 1 [K16896]
  Pdgfa (119825753): platelet-derived growth factor subunit A isoform X1 [K04359]
  Asph (119826126): aspartyl/asparaginyl beta-hydroxylase isoform X1 [K00476; EC 1.14.11.16]
  Fgf2 (119826229): fibroblast growth factor 2 [K18497]
  Atp2a1 (119826284): sarcoplasmic/endoplasmic reticulum calcium ATPase 1 isoform X1 [K05853; EC 7.2.2.10]
  Pdgfc (119826417): platelet-derived growth factor C isoform X1 [K05450]
  Grin3a (119826595): glutamate receptor ionotropic, NMDA 3A isoform X1 [K05213]
  Ppp3r2 (119826596): calcineurin subunit B type 2 [K06268]
  Agtr1 (119826658): type-1 angiotensin II receptor [K04166]
  Slc25a31 (119826727): LOW QUALITY PROTEIN: ADP/ATP translocase 4 [K05863]
  Grin3b (119826753): glutamate receptor ionotropic, NMDA 3B [K05214]
  Cacna1s (119827234): voltage-dependent L-type calcium channel subunit alpha-1S isoform X1 [K04857]
  Atp2b4 (119827236): plasma membrane calcium-transporting ATPase 4 isoform X1 [K05850; EC 7.2.2.10]
  Stim2 (119827280): LOW QUALITY PROTEIN: stromal interaction molecule 2 [K18196]
  Cacna1e (119827366): voltage-dependent R-type calcium channel subunit alpha-1E isoform X1 [K04852]
  Avpr1b (119827544): vasopressin V1b receptor [K04227]
  Cxcr4 (119827638): C-X-C chemokine receptor type 4 [K04189]
  Camk1g (119827641): calcium/calmodulin-dependent protein kinase type 1G [K08794; EC 2.7.11.17]
  Fgfr2 (119827742): fibroblast growth factor receptor 2 isoform X1 [K05093; EC 2.7.10.1]
  Htr7 (119827818): 5-hydroxytryptamine receptor 7 [K04163]
  Casq1 (119827896): calsequestrin-1 [K23468]
  Ppif (119827941): peptidyl-prolyl cis-trans isomerase F, mitochondrial [K09565; EC 5.2.1.8]
  Tnnc1 (119827956): troponin C, slow skeletal and cardiac muscles isoform X1 [K05865]
  Gna11 (119827968): guanine nucleotide-binding protein subunit alpha-11 [K04635]
  Cacna1d (119828004): voltage-dependent L-type calcium channel subunit alpha-1D isoform X1 [K04851]
  Itpkb (119828049): inositol-trisphosphate 3-kinase B [K00911; EC 2.7.1.127]

## Compounds on the reference map, across all species
ATP; NADH; Calcium cation; Diacylglycerol; 3',5'-Cyclic AMP; D-myo-Inositol 1,4,5-trisphosphate; Sodium cation; Sphingosine 1-phosphate; 1-Phosphatidyl-1D-myo-inositol 3,5-bisphosphate; Cyclic ADP-ribose; Nicotinic acid adenine dinucleotide phosphate

Name of this pathway: Calcium signaling pathway - Arvicola amphibius (Eurasian water vole)
KEGG pathway aamp04020
Class: Environmental Information Processing > Signal transduction

Ca2+ that enters the cell from the outside is a principal source of signal Ca2+. Entry of Ca2+ is driven by the presence of a large electrochemical gradient across the plasma membrane. Cells use this external source of signal Ca2+ by activating various entry channels with widely different properties. The voltage-operated channels (VOCs) are found in excitable cells and generate the rapid Ca2+ fluxes that control fast cellular processes. There are many other Ca2+-entry channels, such as the receptor-operated channels (ROCs), for example the NMDA (N-methyl-D-aspartate) receptors (NMDARs) that respond to glutamate. There also are second-messenger-operated channels (SMOCs) and store-operated channels (SOCs). The other principal source of Ca2+ for signalling is the internal stores that are located primarily in the endoplasmic/sarcoplasmic reticulum (ER/SR), in which inositol-1,4,5-trisphosphate receptors (IP3Rs) or ryanodine receptors (RYRs) regulate the release of Ca2+. The principal activator of these channels is Ca2+ itself and this process of Ca2+-induced Ca2+ release is central to the mechanism of Ca2+ signalling. Various second messengers or modulators also control the release of Ca2+. IP3, which is generated by pathways using different isoforms of phospholipase C (PLCbeta, delta, epsilon, gamma and zeta), regulates the IP3Rs. Cyclic ADP-ribose (cADPR) releases Ca2+ via RYRs. Nicotinic acid adenine dinucleotide phosphate (NAADP) may activate a distinct Ca2+ release mechanism on separate acidic Ca2+ stores. Ca2+ release via the NAADP-sensitive mechanism may also feedback onto either RYRs or IP3Rs. cADPR and NAADP are generated by CD38. This enzyme might be sensitive to the cellular metabolism, as ATP and NADH inhibit it. The influx of Ca2+ from the environment or release from internal stores causes a very rapid and dramatic increase in cytoplasmic calcium concentration, which has been widely exploited for signal transduction. Some proteins, such as troponin C (TnC) involved in muscle contraction, directly bind to and sense Ca2+. However, in other cases Ca2+ is sensed through intermediate calcium sensors such as calmodulin (CALM).

## Related pathways
  MAPK signaling pathway; Phosphatidylinositol signaling system; Apoptosis; Long-term potentiation; Long-term depression
